One subsystem of Chlorella Ohadii GEM (fayazsoleymani/c_ohadii_GEM), a genome-scale metabolic model of Chlorella ohadii: 4 reactions and 8 genes.

- UDP-alpha-D-glucose + Sterols -> Sterol-3-beta-D-glucosides + UDP + H+ in the cytoplasm. 3beta-hydroxy sterol glucosyltransferase (EC 2.4.1.173), encoded by KAI7841768.1.
- 3-hydroxypropanoate + NAD+ -> NADH + H+ + 3-oxopropanoate in the cytoplasm. 3-hydroxypropionate dehydrogenase;3-hydroxypropanonate dehydrogenase (EC 1.1.1.59), encoded by KAI7845709.1.
- cinnamoyl-CoA + NADPH + H+ -> cinnamaldehyde + CoA + NADP+ in the cytoplasm. cinnamaldehyde:NADP+ oxidoreductase (CoA-cinnamoylating) (EC 1.2.1.44), encoded by KAI7838215.1 or KAI7843560.1.
- H+ + pyruvate + Pyruvate-dehydrogenase-lipoate -> Pyruvate-dehydrogenase-acetylDHlipoyl + CO2 in the mitochondrion. pyruvate:[dihydrolipoyllysine-residue acetyltransferase]-lipoyllysine 2-oxidoreductase;pyruvate dehydrogenase;pyruvate dehydrogenase (lipoamide)_mitochondrion (EC 1.2.4.1), encoded by KAI7835873.1 and KAI7836675.1 and KAI7839908.1 and KAI7846180.1.

Genes: KAI7841768.1, KAI7845709.1, KAI7838215.1, KAI7843560.1, KAI7835873.1, KAI7836675.1, KAI7839908.1, KAI7846180.1

Subsystem: suberin monomers biosynthesis